superpathway of chorismate metabolism in Hydrogenophaga aromaticivorans
Subsystem of Hydrogenophaga_aromaticivorans_glc_nh3 (FreilichLab/Supplementary_methanogenesis), a genome-scale metabolic model of Hydrogenophaga aromaticivorans. It holds 3 reactions and 2 genes.
The model file names no subsystems; reactions are grouped by the subsystem or pathway that their identifiers have in BiGG, VMH, KEGG or MetaCyc, so a group may be only a fragment of its pathway.

- 1-4-Dihydroxy-2-naphthoate + H+ + Farnesylfarnesylgeraniol => CO2 + 2-Demethylmenaquinol 8 + PPi in the cytosol_0. 1,4-dihydroxy-2-naphthoate octaprenyltransferase (EC 2.5.1.74), no gene assigned.
- S-Adenosyl-L-methionine + 2-Demethylmenaquinol 8 => Menaquinol 8 + H+ + S-Adenosyl-homocysteine in the cytosol_0. S-adenosylmethione:2-demthylmenaquinole methyltransferase (menaquinone 8) (EC 2.1.1.163), no gene assigned.
- GTP + H2O => Formate + H+ + 7,8-Dihydroneopterin 3'-triphosphate in the cytosol_0. GTP 7,8-8,9-dihydrolase (EC 3.5.4.16), encoded by fig_6666666_941697_peg_4957 or fig_6666666_941697_peg_5348.